Ethanolamine degradation in Marinobacter lutaoensis

Class: Amine and polyamine degradation. Proteins placed by automatic annotation (unreviewed entries).

Member: ethanolamine ammonia-lyase (EC 4.3.1.7). Genes: eutC (BTO32_12395, A0A1V2DRW7), eutB (BTO32_12390, A0A1V2DS78)
  ethanolamine = acetaldehyde + NH4(+) [RHEA:15313]
